Protoporphyrin-IX biosynthesis in Xanthomonas campestris pv. campestris str. ATCC 33913

Class: Porphyrin-containing compound metabolism. Proteins placed by automatic annotation (unreviewed entries).

Sub-pathway: coproporphyrinogen-III from 5-aminolevulinate
Step 1 of 4: porphobilinogen synthase (EC 4.2.1.24). Genes: hemB (XCC3956, Q8P3W3)
  2 5-aminolevulinate = porphobilinogen + 2 H2O + H(+) [RHEA:24064]
Step 3 of 4: uroporphyrinogen-III synthase (EC 4.2.1.75). Genes: hemD (XCC0198, Q8PDY6)
  hydroxymethylbilane = uroporphyrinogen III + H2O [RHEA:18965]

Sub-pathway: protoporphyrinogen-IX from coproporphyrinogen-III (AdoMet route)
Step 1 of 1: coproporphyrinogen dehydrogenase (EC 1.3.98.3). Genes: XCC2092 (Q8P8Y7)
  coproporphyrinogen III + 2 S-adenosyl-L-methionine = protoporphyrinogen IX + 2 5'-deoxyadenosine + 2 L-methionine + 2 CO2 [RHEA:15425]

Sub-pathway: protoporphyrin-IX from protoporphyrinogen-IX
Step 1 of 1. Genes: XCC1355 (Q8PAX1)
  protoporphyrinogen IX + 3 A = protoporphyrin IX + 3 AH2 [RHEA:62000]
